One subsystem of EMBL GEMs Rhodopirellula islandica K833, a genome-scale metabolic model of Rhodopirellula islandica K833: 6 reactions and 9 genes.
The model file names no subsystems; reactions are grouped by the subsystem or pathway that their identifiers have in BiGG, VMH, KEGG or MetaCyc, so a group may be only a fragment of its pathway.

- 2-Oxoglutarate + L-Alanine ⇌ L-Glutamate + Pyruvate in the cytosol. L-alanine transaminase (EC 2.6.1.2), encoded by WP_047812397.1 or WP_047815763.1.
- 2-Oxoglutarate + L-Aspartate ⇌ L-Glutamate + Oxaloacetate in the cytosol. Aspartate transaminase (EC 2.6.1.1), encoded by WP_047814482.1 or WP_047816779.1.
- D-Alanine + FAD + H2O → FADH2 + Ammonium + Pyruvate in the cytosol. D-Amino acid dehydrogenase (EC 1.4.99.1), encoded by WP_047812973.1.
- L-Asparagine + H2O → L-Aspartate + Ammonium in the cytosol. L-asparaginase (EC 3.5.1.38), encoded by WP_047812887.1.
- L-Aspartate + ATP + L-Glutamine + H2O → AMP + L-Asparagine + L-Glutamate + H+ + Diphosphate in the cytosol. Asparagine synthase (glutamine-hydrolysing) (EC 6.3.5.4), encoded by WP_047813098.1 or WP_047813885.1.
- L-Aspartate + H2O + O2 → Hydrogen peroxide + Ammonium + Oxaloacetate in the cytosol. L-aspartate oxidase (EC 1.4.3.2), encoded by WP_047815435.1.

Subsystem: Alanine and Aspartate Metabolism